# Trappc6a
Organism: Rattus norvegicus (translated from human by orthology)
Identifier: D4A3S0

Regulation collected from pathway and interaction resources:
- A0A8I5ZMQ8 induces transcription of Trappc6a [DoRothEA-A, ORegAnno, PAZAR, DoRothEA confidence A; PMID 22951020]
- E2f4 regulates transcription of Trappc6a [HTRIdb; PMID 17531812]
- Binding partners, no direction known: A0A8I5ZSU0 [HINT, HuRI; PMID 21525244, 33961781]; A0A8I6A6N4 [HPRD, SPIKE; PMID 16189514]; A0A8I6AM82 [HPRD, SPIKE; PMID 16189514]; A6K0P9 [HPRD, SPIKE; PMID 16189514]; Efs [HPRD, HuRI, SPIKE; PMID 16189514]; Rab3ip [HuRI, IntAct; PMID 25416956]; Trappc12 [HINT, Lit-BM-17; PMID 21525244, 33961781, 26186194]; Trappc2l [HINT, HuRI; PMID 21525244, 33961781]; Trappc4 [Lit-BM-17, SPIKE; PMID 17110339, 17145710]